One subsystem of EMBL GEMs Anoxybacillus amylolyticus DSM 15939, a genome-scale metabolic model of Anoxybacillus amylolyticus DSM 15939: 27 reactions and 31 genes.
The model file names no subsystems; reactions are grouped by the subsystem or pathway that their identifiers have in BiGG, VMH, KEGG or MetaCyc, so a group may be only a fragment of its pathway.

1. Adenosylmethionine decarboxylase, EC 4.1.1.50
   S-Adenosyl-L-methionine + H+ => S-Adenosylmethioninamine + CO2  (cytosol)
   Genes: WP_066327582.1

2. Spermidine synthase, EC 2.5.1.16
   S-Adenosylmethioninamine + Putrescine => 5-Methylthioadenosine + H+ + Spermidine  (cytosol)
   Genes: WP_066322542.1 or WP_066325001.1

3. Methylthioadenosine nucleosidase, EC 3.2.2.9
   5-Methylthioadenosine + H2O => 5-Methylthio-D-ribose + Adenine  (cytosol)
   Genes: WP_066326355.1

4. 5-methylthioribose kinase, EC 2.7.1.100
   5-Methylthio-D-ribose + ATP => ADP + H+ + 5-Methylthio-5-deoxy-D-ribose 1-phosphate  (cytosol)
   Genes: WP_066323375.1

5. 5-methylthioribose-1-phosphate isomerase, EC 5.3.1.23
   5-Methylthio-5-deoxy-D-ribose 1-phosphate <=> 5-Methylthio-5-deoxy-D-ribulose 1-phosphate  (cytosol)
   Genes: WP_066323374.1

6. 5-Methylthio-5-deoxy-D-ribulose 1-phosphate dehydratase, EC 4.2.1.109
   5-Methylthio-5-deoxy-D-ribulose 1-phosphate => H2O + 2,3-diketo-5-methylthio-1-phosphopentane  (cytosol)
   Genes: WP_066323380.1

7. Argininosuccinate synthase, EC 6.3.4.5
   L-Aspartate + ATP + L-Citrulline => AMP + N(omega)-(L-Arginino)succinate + H+ + Diphosphate  (cytosol)
   Genes: WP_066327657.1

8. Argininosuccinate lyase, EC 4.3.2.1
   N(omega)-(L-Arginino)succinate <=> L-Arginine + Fumarate  (cytosol)
   Genes: WP_066327655.1

9. Arginine decarboxylase, EC 4.1.1.19
   L-Arginine + H+ => Agmatine + CO2  (cytosol)
   Genes: WP_066323462.1

10. Agmatinase, EC 3.5.3.11
   Agmatine + H2O => Putrescine + Urea  (cytosol)
   Genes: WP_066322546.1

11. Putrescine Transaminase, EC 2.6.1.82
   2-Oxoglutarate + Putrescine => 4-Aminobutanal + L-Glutamate  (cytosol)

12. Aminobutyraldehyde dehydrogenase, EC 1.2.1.3
   4-Aminobutanal + H2O + NAD+ => 4-Aminobutanoate + 2 H+ + NADH  (cytosol)
   Genes: WP_066322950.1 or WP_066324404.1

13. 4-aminobutyrate transaminase, EC 2.6.1.19
   4-Aminobutanoate + 2-Oxoglutarate => L-Glutamate + Succinic semialdehyde  (cytosol)
   Genes: WP_066324592.1 or WP_066326341.1

14. N-acetylglutamate synthase, EC 2.3.1.1
   Acetyl-CoA + L-Glutamate => N-Acetyl-L-glutamate + CoA + H+  (cytosol)
   Genes: WP_066323263.1

15. Acetylglutamate kinase, EC 2.7.2.8
   N-Acetyl-L-glutamate + ATP => N-Acetyl-L-glutamyl 5-phosphate + ADP  (cytosol)
   Genes: WP_066323264.1

16. N-acetyl-g-glutamyl-phosphate reductase, EC 1.2.1.38
   N-Acetyl-L-glutamate 5-semialdehyde + NADP+ + Phosphate <=> N-Acetyl-L-glutamyl 5-phosphate + H+ + NADPH  (cytosol)
   Genes: WP_066323262.1

17. Acetylornithine transaminase, EC 2.6.1.11
   N2-Acetyl-L-ornithine + 2-Oxoglutarate <=> N-Acetyl-L-glutamate 5-semialdehyde + L-Glutamate  (cytosol)
   Genes: WP_066323265.1

18. Glutamate 5-kinase, EC 2.7.2.11
   ATP + L-Glutamate => ADP + L-Glutamate 5-phosphate  (cytosol)
   Genes: WP_066324303.1

19. Glutamate-5-semialdehyde dehydrogenase, EC 1.2.1.41
   L-Glutamate 5-phosphate + H+ + NADPH => L-Glutamate 5-semialdehyde + NADP+ + Phosphate  (cytosol)
   Genes: WP_066324300.1

20. L-glutamate 5-semialdehyde dehydratase (spontaneous)
   L-Glutamate 5-semialdehyde => 1-Pyrroline-5-carboxylate + H+ + H2O  (cytosol)
   Genes: none (spontaneous)

21. 1-pyrroline-5-carboxylate dehydrogenase, EC 1.5.1.12
   1-Pyrroline-5-carboxylate + 2 H2O + NAD+ => L-Glutamate + H+ + NADH  (cytosol)
   Genes: WP_066325503.1

22. 2-keto-4-methylthiobutyrate transamination, EC 2.6.1.5, 2.6.1.57
   L-Glutamate + 2-keto-4-methylthiobutyrate => 2-Oxoglutarate + L-Methionine  (cytosol)
   Genes: WP_066325511.1

23. Ornithine transaminase, EC 2.6.1.13
   2-Oxoglutarate + Ornithine => L-Glutamate + L-Glutamate 5-semialdehyde  (cytosol)
   Genes: WP_066323216.1

24. Pyrroline-5-carboxylate reductase, EC 1.5.1.2
   1-Pyrroline-5-carboxylate + 2 H+ + NADPH => NADP+ + L-Proline  (cytosol)
   Genes: WP_066326032.1 or WP_066326282.1

25. Succinate-semialdehyde dehydrogenase (NAD), EC 1.2.1.24
   H2O + NAD+ + Succinic semialdehyde => 2 H+ + NADH + Succinate  (cytosol)
   Genes: WP_066326345.1

26. Succinate-semialdehyde dehydrogenase (NADP), EC 1.2.1.79
   H2O + NADP+ + Succinic semialdehyde => 2 H+ + NADPH + Succinate  (cytosol)
   Genes: WP_066326345.1

27. Carbamoyl-phosphate synthase (glutamine-hydrolysing), EC 6.3.5.5
   2 ATP + L-Glutamine + H2O + Bicarbonate => 2 ADP + Carbamoyl phosphate + L-Glutamate + 2 H+ + Phosphate  (cytosol)
   Genes: (WP_066323266.1 and WP_066323267.1) or (WP_066323634.1 and WP_066323636.1)

Subsystem: Arginine and proline metabolism